# Protein modification > lipidation > glycophosphatidylinositol (GPI) anchor addition > GPI pre-assembly > GPI N-acetylglucosamine transferase complex > component PIG-Q

Organism: Lotus japonicus
Source: MapMan bin assignment (PLAZA 5.0)

Genes assigned to this bin (1):
- Lj1g0021626

Identifier: 18.3.4.1.1.5
Parent bin: Protein modification > lipidation > glycophosphatidylinositol (GPI) anchor addition > GPI pre-assembly > GPI N-acetylglucosamine transferase complex
